Organism: Pan troglodytes

Receptors in cell-cell communication lists:
NPBWR1: listed by ConnectomeDB2025; inferred from the human pair; PMID 12130646, 12401809
NPBWR2: listed by ConnectomeDB2025; inferred from the human pair; PMID 12130646, 12401809, 12719537

Ligand: NPW